AGORA2 Coprococcus eutactus ERR2221154: Cell wall biosynthesis
Organism: Coprococcus eutactus ERR2221154
29 reactions and 25 genes.

- N-Acetyl-beta-D-mannosaminyl-1,4-N-acetyl-D- glucosaminyldiphosphoundecaprenol + 45 CDPglycerol <=> 45 CMP + 45 H+ + Prenol-45n teichoic acid in the cytosol. CDP-glycerol polyglycerophosphate glycerophosphotransferase, no gene assigned.
- 45 D-alanine + 45 ATP + Prenol-45n teichoic acid => 45 AMP + 45 H2O + 45 Diphosphate + Prenol-45n teichoic acid-alanine substituted in the cytosol. D-alanine-polyphosphoribitol ligase, no gene assigned.
- Peptidoglycan polymer (n-1 subunits) + Prenol-45n teichoic acid-alanine substituted <=> glycerol teichoic acid (n=45), linked, D-ala substituted + Undecaprenyl phosphate in the cytosol. Teichoic acid D-alanine substituted export, encoded by unknown gene and (ERR2221154.contigs.RAST.CDS.1893 or ERR2221154.contigs.RAST.CDS.1633).
- UDP-N-acetyl-alpha-D-glucosamine(2-) + Undecaprenyl phosphate => UMP + Undecaprenyl diphospho N-acetyl-glucosamine in the cytosol. UDP-N-acetylglucosamine:undecaprenylphosphate N-acetylglucosamine -1-phosphate transferase (EC 2.7.8.33), no gene assigned.
- H2O + 30 UDP-N-acetyl-D-galactosamine(2-) + 30 UDPglucose <=> minor teichoic acid (acetylgalactosamine glucose phosphate, n=30) + 30 UDP + 30 UMP in the cytosol. Minor teichoic acid synthesis (n=30), no gene assigned.
- UDP-N-acetylmuramoyl-L-alanyl-gamma-D-glutamyl-L-lysyl-D-alanyl-D-alanine + Undecaprenyl phosphate => Undecaprenyl-diphospho-N-acetylmuramoyl-L-alanyl-gamma-D-glutamyl-L-lysyl-D-alanyl-D-alanine + UMP in the cytosol. phospho-N-acetylmuramoyl-pentapeptide-transferase (gamma-glutamate) (EC 2.7.8.13), encoded by ERR2221154.contigs.RAST.CDS.1700.
- Undecaprenyl-diphospho-N-acetylmuramoyl-L-alanyl-gamma-D-glutamyl-L-lysyl-D-alanyl-D-alanine + UDP-N-acetyl-alpha-D-glucosamine(2-) => H+ + Undecaprenyl-diphospho-N-acetylmuramoyl-(N-acetylglucosamine)-L-alanyl-gamma-D-glutamyl-L-lysyl-D-alanyl-D-alanine + UDP in the cytosol. UDP-N-acetylglucosamine-N-acetylmuramyl-(pentapeptide)pyrophosphoryl-undecaprenol N-acetylglucosamine transferase (EC 2.4.1.227), encoded by ERR2221154.contigs.RAST.CDS.848.
- ATP + Ammonium + Undecaprenyl-diphospho-N-acetylmuramoyl-(N-acetylglucosamine)-L-alanyl-gamma-D-glutamyl-L-lysyl-D-alanyl-D-alanine => ADP + H+ + phosphate + Undecaprenyl-diphospho-N-acetylmuramoyl-(N-acetylglucosamine)-L-alanyl-D-isoglutaminyl-L-lysyl-D-alanyl-D-alanine in the cytosol. glutamine synthetase (uaaGgla) (EC 6.3.1.2), encoded by ERR2221154.contigs.RAST.CDS.1060.
- Undecaprenyl phosphate + UDP-N-acetylmuramoyl-L-alanyl-D-glutamyl-meso-2,6-diaminopimeloyl-D-alanyl-D-alanine => Undecaprenyl-diphospho-N-acetylmuramoyl-L-alanyl-D-glutamyl-meso-2,6-diaminopimeloyl-D-alanyl-D-alanine + UMP in the cytosol. phospho-N-acetylmuramoyl-pentapeptide-transferase (meso-2,6-diaminopimelate) (EC 2.7.8.13), encoded by ERR2221154.contigs.RAST.CDS.1700.
- UDP-N-acetyl-alpha-D-glucosamine(2-) + Undecaprenyl-diphospho-N-acetylmuramoyl-L-alanyl-D-glutamyl-meso-2,6-diaminopimeloyl-D-alanyl-D-alanine => H+ + Undecaprenyl-diphospho-N-acetylmuramoyl-(N-acetylglucosamine)-L-ala-D-glu-meso-2,6-diaminopimeloyl-D-ala-D-ala + UDP in the cytosol. UDP-N-acetylglucosamine-N-acetylmuramyl-(pentapeptide)pyrophosphoryl-undecaprenol N-acetylglucosamine transferase (EC 2.4.1.227), encoded by ERR2221154.contigs.RAST.CDS.848.
- ATP + Ammonium + Undecaprenyl-diphospho-N-acetylmuramoyl-(N-acetylglucosamine)-L-ala-D-glu-meso-2,6-diaminopimeloyl-D-ala-D-ala => ADP + H+ + phosphate + Undecaprenyl-diphospho-N-acetylmuramoyl-(N-acetylglucosamine)-L-alanyl-D-glutaminyl-meso-2,6-diaminopimeloyl-D-alanyl-D-alanine in the cytosol. glutamine synthetase (uaagmda) (EC 6.3.1.2), encoded by ERR2221154.contigs.RAST.CDS.1060.
- Peptidoglycan polymer (n-1 subunits) + H+ + Undecaprenyl-diphospho-N-acetylmuramoyl-(N-acetylglucosamine)-L-ala-D-glu-meso-2,6-diaminopimeloyl-D-ala-D-ala => Peptidoglycan polymer (n subunits) + CO2 + Undecaprenyl diphosphate in the cytosol. Peptidoglycan subunit synthesis, encoded by ERR2221154.contigs.RAST.CDS.1728 or ERR2221154.contigs.RAST.CDS.2896.
- H2O + Undecaprenyl diphosphate => H+ + phosphate + Undecaprenyl phosphate in the cytosol. undecaprenyl-diphosphatase (EC 3.6.1.27), encoded by ERR2221154.contigs.RAST.CDS.248.
- Peptidoglycan polymer (n-1 subunits) + Prenol-45n teichoic acid-glucose substituted <=> glycerol teichoic acid (n=45), linked, glucose substituted + Undecaprenyl phosphate in the cytosol. Teichoic acid glucose substituted export, encoded by unknown gene and (ERR2221154.contigs.RAST.CDS.1893 or ERR2221154.contigs.RAST.CDS.1633).
- Peptidoglycan polymer (n-1 subunits) + Prenol-45n teichoic acid <=> glycerol teichoic acid (n=45), linked, unsubstituted + Undecaprenyl phosphate in the cytosol. Teichoic acid unsubstituted export, encoded by (ERR2221154.contigs.RAST.CDS.1633 or ERR2221154.contigs.RAST.CDS.1893) and unknown gene.
- Prenol-45n teichoic acid + 45 UDPglucose <=> 45 H+ + Prenol-45n teichoic acid-glucose substituted + 45 UDP in the cytosol. Polyglycerol-phosphate alpha-glucosyltransferase, no gene assigned.
- Acetyl-CoA + D-Glucosamine 1-phosphate => N-Acetyl-D-glucosamine 1-phosphate + CoA + H+ in the cytosol. glucosamine-1-phosphate N-acetyltransferase (EC 2.3.1.157), encoded by ERR2221154.contigs.RAST.CDS.620 and (ERR2221154.contigs.RAST.CDS.620 or ERR2221154.contigs.RAST.CDS.909).
- ATP + Ammonium + Undecaprenyl-diphospho-N-acetylmuramoyl-(N-acetylglucosamine)-L-alanyl-D-glutamyl-L-lysyl-D-alanyl-D-alanine => ADP + H+ + phosphate + Undecaprenyl-diphospho-N-acetylmuramoyl-(N-acetylglucosamine)-L-alanyl-D-glutaminyl-L-lysyl-D-alanyl-D-alanine in the cytosol. glutamine synthetase (uaaAgld) (EC 6.3.1.2), encoded by ERR2221154.contigs.RAST.CDS.1060.
- Glycerol 3-phosphate + fa6coa,Iso-C16:0 CoA Isohexadecanoyl-CoA <=> 1-hexadecanoyl-sn-glycerol 3-phosphate + CoA in the cytosol. Hexadecanoyl(palmitoyl)-glycerol-3-phosphate O-acyltransferase, encoded by ERR2221154.contigs.RAST.CDS.2505 and ERR2221154.contigs.RAST.CDS.2466.
- D-Glucosamine 1-phosphate <=> D-Glucosamine 6-phosphate in the cytosol. phosphoglucosamine mutase (EC 5.4.2.10), encoded by ERR2221154.contigs.RAST.CDS.2019 or ERR2221154.contigs.RAST.CDS.414 or ERR2221154.contigs.RAST.CDS.2020 or ERR2221154.contigs.RAST.CDS.1309 or ERR2221154.contigs.RAST.CDS.2018.
- Glycerol 3-phosphate + Stearoyl-CoA (n-C18:0CoA) => 1-octadecanoyl-sn-glycerol 3-phosphate + CoA in the cytosol. Stearoyl-glycerol-3-phosphate O-acyltransferase, encoded by ERR2221154.contigs.RAST.CDS.2466 and ERR2221154.contigs.RAST.CDS.2505.
- Glycerol 3-phosphate + Tetradecanoyl-CoA (n-C14:0CoA) <=> 1-tetradecanoyl-sn-glycerol 3-phosphate + CoA in the cytosol. Tetradecanoyl-CoA(myristoyl)-glycerol-3-phosphate O-acyltransferase, encoded by ERR2221154.contigs.RAST.CDS.2466 and ERR2221154.contigs.RAST.CDS.2505.
- dTDP-4-dehydro-6-deoxy-alpha-D-glucose(2-) => dTDP-4-dehydro-6-deoxy-L-mannose(2-) in the cytosol. DTDP-4-Dehydrorhamnose 3, 5-Epimerase (EC 5.1.3.13), encoded by ERR2221154.contigs.RAST.CDS.2129.
- H+ + NADPH + UDP-N-acetyl-3-O-(1-carboxyvinyl)-D-glucosamine => NADP+ + UDP-N-acetylmuramate in the cytosol. UDP-N-acetylenolpyruvoylglucosamine reductase (EC 1.1.1.158), encoded by ERR2221154.contigs.RAST.CDS.437.
- L-alanine + ATP + UDP-N-acetylmuramate => ADP + H+ + phosphate + UDP-N-acetylmuramoyl-L-alanine in the cytosol. UDP-N-acetylmuramoyl-L-alanine synthetase (EC 6.3.2.8), encoded by ERR2221154.contigs.RAST.CDS.779.
- ATP + D-Glutamate + UDP-N-acetylmuramoyl-L-alanine => ADP + H+ + phosphate + UDP-N-acetylmuramoyl-L-alanyl-D-glutamate in the cytosol. UDP-N-acetylmuramoyl-L-alanyl-D-glutamate synthetase (EC 6.3.2.9), encoded by ERR2221154.contigs.RAST.CDS.1701.
- meso-2,6-Diaminoheptanedioate + ATP + UDP-N-acetylmuramoyl-L-alanyl-D-glutamate => ADP + H+ + phosphate + UDP-N-acetylmuramoyl-L-alanyl-D-gamma-glutamyl-meso-2,6-diaminopimelate in the cytosol. UDP-N-acetylmuramoyl-L-alanyl-D-glutamyl-meso-2,6-diaminopimelate synthetase (EC 6.3.2.13), encoded by ERR2221154.contigs.RAST.CDS.2222 or ERR2221154.contigs.RAST.CDS.2719 or ERR2221154.contigs.RAST.CDS.727.
- D-Alanyl-D-alanine + ATP + UDP-N-acetylmuramoyl-L-alanyl-D-gamma-glutamyl-meso-2,6-diaminopimelate => ADP + H+ + phosphate + UDP-N-acetylmuramoyl-L-alanyl-D-glutamyl-meso-2,6-diaminopimeloyl-D-alanyl-D-alanine in the cytosol. UDP-N-acetylmuramoyl-L-alanyl-D-glutamyl-meso-2,6-diaminopimeloyl-D-alanyl-D-alanine synthetase (EC 6.3.2.15), no gene assigned.
- Farnesyl diphosphate + 8 Isopentenyl diphosphate => 8 Diphosphate + Undecaprenyl diphosphate in the cytosol. Undecaprenyl diphosphate synthase (EC 2.5.1.31), encoded by ERR2221154.contigs.RAST.CDS.2242.